Organism: Zea mays
Source: MapMan bin assignment (MapMan store resource 537)

Genes assigned to this bin (2):
- LOC103627258 (histidine decarboxylase-like)
- LOC103653609 (serine decarboxylase 1)

MapMan bin: Lipid metabolism > glycerolipid metabolism > phosphatidylethanolamine biosynthesis > CDP-ethanolamine pathway > serine decarboxylase
Identifier: 5.2.4.1.1
Parent bin: Lipid metabolism > glycerolipid metabolism > phosphatidylethanolamine biosynthesis > CDP-ethanolamine pathway
